Organism: Ceratophyllum demersum
Source: MapMan bin assignment (PLAZA 5.0)

Genes assigned to this bin (2):
- CDE04G2066
- CDE06G0848

MapMan bin: Vesicle trafficking > Golgi-ER retrograde trafficking > vesicle tethering > DSL1 tethering complex > component MAG2
Identifier: 22.2.3.2.1
Parent bin: Vesicle trafficking > Golgi-ER retrograde trafficking > vesicle tethering > DSL1 tethering complex
